# Glutathione metabolism - Alistipes dispar
KEGG pathway ada00480
Organism: Alistipes dispar (Prokaryotes > Bacteria > Bacteroidota > Alistipes)
Derived from the reference map by orthology, which does not show that the pathway is active here.
Class: Metabolism > Metabolism of other amino acids

## Reactions
  Cys-Gly => Glycine + L-Cysteine. Cys-Gly + H2O <=> L-Cysteine + Glycine (R00899, EC 3.4.13.-). Catalysed by dipeptidase D: A5CPEGH6_00360, A5CPEGH6_03030.
  R-S-Cysteinylglycine => S-Substituted L-cysteine + Glycine. R-S-Cysteinylglycine + H2O <=> S-Substituted L-cysteine + Glycine (R04951, EC 3.4.13.-). Catalysed by dipeptidase D: A5CPEGH6_00360, A5CPEGH6_03030.

## Other genes on the map
  [EC:3.4.13.-]
